A KEGG organism pathway
Organism: Williamsia herbipolensis (Prokaryotes > Bacteria > Actinomycetota > Williamsia)
Projected from a reference pathway through KEGG orthologs, so not all of it need apply to this organism.

Genes:
* nth (OG579_15450): endonuclease III [K10773; EC 3.2.2.-, 4.2.99.18]
* OG579_05360: uracil-DNA glycosylase [K03648; EC 3.2.2.27]
* OG579_09135: A/G-specific adenine glycosylase [K03575; EC 3.2.2.31]
* OG579_03580: DNA-3-methyladenine glycosylase [K03652; EC 3.2.2.21]
* OG579_19485: Fpg/Nei family DNA glycosylase [K10563; EC 3.2.2.23, 4.2.99.18]
* mutM (OG579_00555): bifunctional DNA-formamidopyrimidine glycosylase/DNA-(apurinic or apyrimidinic site) lyase [K10563; EC 3.2.2.23, 4.2.99.18]
* OG579_03390: formamidopyrimidine-DNA glycosylase [K10563; EC 3.2.2.23, 4.2.99.18]
* OG579_21355: DNA glycosylase [K05522; EC 3.2.2.-, 4.2.99.18]
* OG579_00385: Fpg/Nei family DNA glycosylase [K05522; EC 3.2.2.-, 4.2.99.18]
* OG579_11050: Fpg/Nei family DNA glycosylase [K05522; EC 3.2.2.-, 4.2.99.18]
* OG579_06325: helix-turn-helix domain-containing protein [K13529; EC 3.2.2.21]
* OG579_12280: DNA-3-methyladenine glycosylase I [K01246; EC 3.2.2.20]
* OG579_03240: mismatch-specific DNA-glycosylase [K03649; EC 3.2.2.28]
* OG579_07960: uracil-DNA glycosylase [K21929; EC 3.2.2.27]
* OG579_16255: exodeoxyribonuclease III [K01142; EC 3.1.11.2]
* OG579_21155: exodeoxyribonuclease III [K01142; EC 3.1.11.2]
* OG579_10535: deoxyribonuclease IV [K01151; EC 3.1.21.2]
* polA (OG579_03760): DNA polymerase I [K02335; EC 2.7.7.7]
* ligA (OG579_05655): NAD-dependent DNA ligase LigA [K01972; EC 6.5.1.2]

This pathway is Base excision repair - Williamsia herbipolensis.
KEGG pathway whr03410
Class: Genetic Information Processing > Replication and repair
